L-proline degradation into L-glutamate in Sandaracinobacteroides saxicola

Class: Amino-acid degradation. Proteins placed by automatic annotation (unreviewed entries).

Sub-pathway: L-glutamate from L-proline
Step 2 of 2: L-glutamate gamma-semialdehyde dehydrogenase (EC 1.2.1.88); proline dehydrogenase (EC 1.5.5.2). Genes: putA (H3309_05380, A0A7G5IME6)
  L-glutamate 5-semialdehyde + NAD(+) + H2O = L-glutamate + NADH + 2 H(+) [RHEA:30235]
  L-proline + a quinone = (S)-1-pyrroline-5-carboxylate + a quinol + H(+) [RHEA:23784]
